MapMan bin: Nucleotide metabolism > pyrimidines > de novo biosynthesis > carbamoyl phosphate synthetase heterodimer > small subunit
Species: Beta vulgaris
Database: MapMan bin assignment (PLAZA 5.0)
Identifier: 6.2.1.1.2
Parent bin: Nucleotide metabolism > pyrimidines > de novo biosynthesis > carbamoyl phosphate synthetase heterodimer

Genes assigned to this bin (2):
- EL10Ac7g16883
- EL10Ac4g10006
